4 hydroxyphenylacetate catabolism in Phenylobacterium zucineum HLK1
Subsystem of EMBL GEMs Phenylobacterium zucineum HLK1, a genome-scale metabolic model of Phenylobacterium zucineum HLK1. It holds 6 reactions and 2 genes.
The model file names no subsystems; reactions are grouped by the subsystem or pathway that their identifiers have in BiGG, VMH, KEGG or MetaCyc, so a group may be only a fragment of its pathway.

1. 3 4 dihydroxyphenylacetate 2 3 dioxygenase, EC 1.13.11.15
   O2 + 3-4-Dihydroxyphenylacetate -> H+ + 2-Hydroxy-5-carboxymethylmuconate-Semialdehyde  (cytosol)

2. 4 carboxy 2 hydroxymuconate 6 semialdehyde dehydrogenase, EC 1.2.1.60
   H2O + NAD+ + 2-Hydroxy-5-carboxymethylmuconate-Semialdehyde -> 2 H+ + NADH + 5-Carboxymethyl-2-hydroxymuconate  (cytosol)

3. 5 carboxymethyl 2 hydroxymuconate delta isomerase, EC 5.3.3.10
   5-Carboxymethyl-2-hydroxymuconate -> 5-Carboxy-2-oxohept-3-enedioate  (cytosol)
   Genes: WP_012522710.1

4. 5 carboxy 2 oxohept 3 enedioate decarboxylation
   H+ + 5-Carboxy-2-oxohept-3-enedioate -> CO2 + 2-Hydroxyhepta-2-4-dienedioate  (cytosol)
   Genes: WP_012520875.1

5. 2hh24dd hydratase
   H2O + 2-Hydroxyhepta-2-4-dienedioate -> 4-Hydroxy-2-ketopimelate  (cytosol)

6. 4h2kpi Lyase, EC 4.1.2.52
   4-Hydroxy-2-ketopimelate -> Pyruvate + Succinic semialdehyde  (cytosol)

Genes: WP_012522710.1, WP_012520875.1